AGORA2 Klebsiella michiganensis FDAARGOS 66: Glutamate metabolism
Organism: Klebsiella michiganensis FDAARGOS 66
9 reactions and 12 genes.
Reactions are grouped by the subsystem they have in other AGORA2 strains.

1. glutamate racemase, EC 5.1.1.3
   D-Glutamate ⇌ L-glutamate  (cytoplasm)
   Genes: Klebsiella_michiganensis_FDAARGOS_66__.RAST.CDS.2077
   MetaNetX MNXR31606

2. 4-aminobutyrate transaminase, EC 2.6.1.19
   4-Aminobutanoate + 2-Oxoglutarate ⇌ L-glutamate + Succinic semialdehyde  (cytoplasm)
   Genes: Klebsiella_michiganensis_FDAARGOS_66__.RAST.CDS.1551
   MetaNetX MNXR30569

3. Glutamine Synthetase, EC 6.3.1.2
   ATP + L-glutamate + Ammonium → ADP + L-glutamine + H+ + phosphate  (cytoplasm)
   Genes: Klebsiella_michiganensis_FDAARGOS_66__.RAST.CDS.1970
   Rhea 16172; KEGG R00253; MetaNetX MNXR100024

4. glutaminase, EC 1.4.1.13, 1.4.7.1, 3.5.1.2, 3.5.1.38, 4.3.3.6, 6.3.4.2, 6.3.5.2, 6.3.5.4, 6.3.5.5
   L-glutamine + H2O → L-glutamate + Ammonium  (cytoplasm)
   Genes: Klebsiella_michiganensis_FDAARGOS_66__.RAST.CDS.3722 or Klebsiella_michiganensis_FDAARGOS_66__.RAST.CDS.5084
   Rhea 15892; KEGG R00256; MetaNetX MNXR100030

5. glutamate dehydrogenase (NAD), EC 1.4.1.4
   L-glutamate + H2O + NAD+ → 2-Oxoglutarate + H+ + NADH + Ammonium  (cytoplasm)
   Genes: Klebsiella_michiganensis_FDAARGOS_66__.RAST.CDS.4736
   MetaNetX MNXR82979

6. glutamate dehydrogenase (NADP), EC 1.4.1.4
   L-glutamate + H2O + NADP+ ⇌ 2-Oxoglutarate + H+ + NADPH + Ammonium  (cytoplasm)
   Genes: Klebsiella_michiganensis_FDAARGOS_66__.RAST.CDS.4736 or Klebsiella_michiganensis_FDAARGOS_66__.RAST.CDS.4388
   MetaNetX MNXR82980

7. L-Glutamate:NADP+ oxidoreductase (transaminating), EC 1.4.1.13
   2 L-glutamate + NADP+ ⇌ 2-Oxoglutarate + L-glutamine + H+ + NADPH  (cytoplasm)
   Genes: (Klebsiella_michiganensis_FDAARGOS_66__.RAST.CDS.6268 or Klebsiella_michiganensis_FDAARGOS_66__.RAST.CDS.1346 or Klebsiella_michiganensis_FDAARGOS_66__.RAST.CDS.5570) and Klebsiella_michiganensis_FDAARGOS_66__.RAST.CDS.1345
   MetaNetX MNXR31609

8. 1-pyrroline-5-carboxylate dehydrogenase, EC 1.5.1.12
   1-Pyrroline-5-carboxylate + 2 H2O + NAD+ → L-glutamate + H+ + NADH  (cytoplasm)
   Genes: Klebsiella_michiganensis_FDAARGOS_66__.RAST.CDS.4212
   MetaNetX MNXR69619

9. 1-pyrroline-5-carboxylate dehydrogenase, EC 1.5.1.12
   L-Glutamate 5-semialdehyde + H2O + NAD+ → L-glutamate + 2 H+ + NADH  (cytoplasm)
   Genes: Klebsiella_michiganensis_FDAARGOS_66__.RAST.CDS.4212
   MetaNetX MNXR32297